Coenzyme F420 biosynthesis in Cellulomonas xylanilytica

Class: Cofactor biosynthesis. Proteins placed by automatic annotation (unreviewed entries).

Member: phosphoenolpyruvate guanylyltransferase (EC 2.7.7.105). Genes: cofC (CXY01_13180, A0A510V1S1)
  phosphoenolpyruvate + GTP + H(+) = enolpyruvoyl-2-diphospho-5'-guanosine + diphosphate [RHEA:30519]
